A pathway in Bos taurus.

How the pathway is wired (the order is not curated; it follows the arrows of the diagram):
1. Hypoxia inhibits MIR409 [tumor cell]
2. MIR409 [tumor cell] inhibits FABP4 [tumor cell]
3. FABP4 [tumor cell] is converted to Aggressive disease (dashed line)
4. mir-409-3p mimic [vesicle] inhibits FABP4 [tumor cell]
5. FABP4 siRNA [vesicle] inhibits FABP4 [tumor cell]

Members (2): FABP4, MIR409

This is the pathway: FABP4 in ovarian cancer
Bos taurus pathway, WikiPathways WP4400
This pathway was inferred from Homo sapiens pathway WP4400.gpml (WP4400_r141653) with a 100.0% conversion rate.
Classified as: ovarian cancer; microRNA pathway; neoplastic cell; cancer pathway

Regulation of FABP4 in ovarian cancer. FABP4 (fatty acid binding protein) can substantially increase metastatic potential of ovarian cancer cells, and leads to more aggressive disease. Mir-409-3p negatively regulates FABP4 in ovarian cancer cells, and mir-409-3p is decreased in hypoxic conditions. Pink arrows indicates potential therapuetic therapeutic stratgeies; in Gharpure et al, DOPC nanoliposomes containing either miR-409-3p mimic or FABP4 siRNA was shown to inhibit tumor progression. 
Description was adapted from Gharpure et al.

Diagram labels: Legend; Tumor cell
References:
- Gharpure KM et al. (2018) FABP4 as a key determinant of metastatic potential of ovarian cancer. Nat Commun. PMID 30050129